Glycolipid desaturation

Organism: Vigna radiata
Source: Plant Reactome R-VRA-1119300

Inferred computationally, by protein orthology, from the curated rice pathway; names of forms and residue numbers follow that pathway's proteins.

Part of: Fatty acid and lipid metabolism

Steps, following the curated links (steps without a link are placed after those that make their inputs):

Step 1: 18:1-16:1-MGDG->18:2-16:1-MGDG
Inputs: 18:1-16:1-MGDG
Outputs: 18:2-16:1-MGDG
Compartment: cytosol
Enzyme or catalyst: Omega-6-fatty acid desaturase, omega-6 fatty acid desaturase activity
Where:
  Omega-6-fatty acid desaturase = any of Homologues of fatty acid desaturase (LOC_OS07G23410.1), LOC106769001
  Homologues of fatty acid desaturase (LOC_OS07G23410.1) = any of LOC106770720, LOC106757695, LOC106771256
Leads to: step 2

Step 2: 18:2-16:1-MGDG->18:3-16:1-MGDG
Inputs: 18:2-16:1-MGDG
Outputs: 18:3-16:1-MGDG
Compartment: cytosol
Enzyme or catalyst: Omega-3 fatty acid desaturase, omega-3 fatty acid desaturase activity (EC 1.14.99)
Where:
  Omega-3 fatty acid desaturase = any of Homologues of omega-3 fatty acid desaturase (LOC_OS07G49310.1), Homologues of omega-3 fatty acid desaturase (LOC_OS11G01340.1)
  Homologues of omega-3 fatty acid desaturase (LOC_OS07G49310.1) = any of LOC106774181, LOC106759364, Vradi09g09660
  Homologues of omega-3 fatty acid desaturase (LOC_OS11G01340.1) = any of LOC106775023, LOC106765282
Leads to: step 3

Step 3: 18:3-16:1-MGDG->18:3-16:2-MGDG
Inputs: 18:3-16:1-MGDG
Outputs: 18:3-16:2-MGDG
Compartment: cytosol
Enzyme or catalyst: Omega-6-fatty acid desaturase, omega-6 fatty acid desaturase activity
Leads to: step 8

Step 4: 18:2-16:1-MGDG->18:2-16:2-MGDG
Inputs: 18:2-16:1-MGDG
Outputs: 18:2-16:2-MGDG
Compartment: cytosol
Enzyme or catalyst: Omega-6-fatty acid desaturase, omega-6 fatty acid desaturase activity
Leads to: step 9

Step 5: 18:1-16:1-MGDG->18:1-16:2-MGDG
Inputs: 18:1-16:1-MGDG
Outputs: 18:1-16:2-MGDG
Compartment: cytosol
Enzyme or catalyst: Omega-6-fatty acid desaturase, omega-6 fatty acid desaturase activity
Leads to: step 10, step 6

Step 6: 18:1-16:2-MGDG->18:2-16:2-MGDG
Inputs: 18:1-16:2-MGDG
Outputs: 18:2-16:2-MGDG
Compartment: cytosol
Enzyme or catalyst: Omega-6-fatty acid desaturase, omega-6 fatty acid desaturase activity
Leads to: step 9, step 7

Step 7: 18:2-16:2-MGDG->18:3-16:2-MGDG
Inputs: 18:2-16:2-MGDG
Outputs: 18:3-16:2-MGDG
Compartment: cytosol
Enzyme or catalyst: Omega-3 fatty acid desaturase, omega-3 fatty acid desaturase activity (EC 1.14.99)
Leads to: step 8

Step 8: 18:3-16:2-MGDG->18:3-16:3-MGDG
Inputs: 18:3-16:2-MGDG
Outputs: 18:3-16:3-MGDG
Compartment: cytosol
Enzyme or catalyst: Omega-3 fatty acid desaturase, omega-3 fatty acid desaturase activity (EC 1.14.99)

Step 9: 18:2-16:2-MGDG->18:2-16:3-MGDG
Inputs: 18:2-16:2-MGDG
Outputs: 18:2-16:3-MGDG
Compartment: cytosol
Enzyme or catalyst: Omega-3 fatty acid desaturase, omega-3 fatty acid desaturase activity (EC 1.14.99)
Leads to: step 12

Step 10: 18:1-16:2-MGDG->18:1-16:3-MGDG
Inputs: 18:1-16:2-MGDG
Outputs: 18:1-16:3-MGDG
Compartment: cytosol
Enzyme or catalyst: Omega-3 fatty acid desaturase, omega-3 fatty acid desaturase activity (EC 1.14.99)
Leads to: step 11

Step 11: 18:1-16:3-MGDG->18:2-16:3-MGDG
Inputs: 18:1-16:3-MGDG
Outputs: 18:2-16:3-MGDG
Compartment: cytosol
Enzyme or catalyst: Omega-6-fatty acid desaturase, omega-6 fatty acid desaturase activity
Leads to: step 12

Step 12: 18:2-16:3-MGDG->18:3-16:3-MGDG
Inputs: 18:2-16:3-MGDG
Outputs: 18:3-16:3-MGDG
Compartment: cytosol
Enzyme or catalyst: Omega-3 fatty acid desaturase, omega-3 fatty acid desaturase activity (EC 1.14.99)

Step 13: 18:1-16:0-MGDG->18:2-16:0-MGDG
Inputs: 18:1-16:0-MGDG
Outputs: 18:2-16:0-MGDG
Compartment: cytosol
Enzyme or catalyst: Omega-6-fatty acid desaturase, omega-6 fatty acid desaturase activity
Leads to: step 14

Step 14: 18:2-16:0-MGDG->18:3-16:0-MGDG
Inputs: 18:2-16:0-MGDG
Outputs: 18:3-16:0-MGDG
Compartment: cytosol
Enzyme or catalyst: Omega-3 fatty acid desaturase, omega-3 fatty acid desaturase activity (EC 1.14.99)

Step 15: 18:2-18:2-DGDG->18:3-18:2-DGDG
Inputs: 18:2-18:2-DGDG
Outputs: 18:3-18:2-DGDG
Compartment: cytosol
Enzyme or catalyst: Omega-3 fatty acid desaturase, omega-3 fatty acid desaturase activity (EC 1.14.99)
Leads to: step 16

Step 16: 18:3-18:2-DGDG->18:3-18:3-DGDG
Inputs: 18:3-18:2-DGDG
Outputs: 18:3-18:3-DGDG
Compartment: cytosol
Enzyme or catalyst: Omega-3 fatty acid desaturase, omega-3 fatty acid desaturase activity (EC 1.14.99)

Step 17: 18:2-18:2-DGDG->18:2-18:3-DGDG
Inputs: 18:2-18:2-DGDG
Outputs: 18:2-18:3-DGDG
Compartment: cytosol
Enzyme or catalyst: Omega-3 fatty acid desaturase, omega-3 fatty acid desaturase activity (EC 1.14.99)
Leads to: step 18

Step 18: 18:2-18:3-DGDG->18:3-18:3-DGDG
Inputs: 18:2-18:3-DGDG
Outputs: 18:3-18:3-DGDG
Compartment: cytosol
Enzyme or catalyst: Omega-3 fatty acid desaturase, omega-3 fatty acid desaturase activity (EC 1.14.99)

Step 19: 18:1-16:0-DGDG->18:2-16:0-DGDG
Inputs: 18:1-16:0-DGDG
Outputs: 18:2-16:0-DGDG
Compartment: cytosol
Enzyme or catalyst: Omega-6-fatty acid desaturase, omega-6 fatty acid desaturase activity
Leads to: step 20

Step 20: 18:2-16:0-DGDG->18:3-16:0-DGDG
Inputs: 18:2-16:0-DGDG
Outputs: 18:3-16:0-DGDG
Compartment: cytosol
Enzyme or catalyst: Omega-3 fatty acid desaturase, omega-3 fatty acid desaturase activity (EC 1.14.99)

Step 21: 18:2-18:2-MGDG->18:2-18:3-MGDG
Inputs: 18:2-18:2-MGDG
Outputs: 18:2-18:3-MGDG
Compartment: cytosol
Enzyme or catalyst: Omega-3 fatty acid desaturase, omega-3 fatty acid desaturase activity (EC 1.14.99)
Leads to: step 22

Step 22: 18:2-18:3-MGDG->18:3-18:3-MGDG
Inputs: 18:2-18:3-MGDG
Outputs: 18:3-18:3-MGDG
Compartment: cytosol
Enzyme or catalyst: Omega-3 fatty acid desaturase, omega-3 fatty acid desaturase activity (EC 1.14.99)

Step 23: 18:2-18:2-MGDG->18:3-18:2-MGDG
Inputs: 18:2-18:2-MGDG
Outputs: 18:3-18:2-MGDG
Compartment: cytosol
Enzyme or catalyst: Omega-3 fatty acid desaturase, omega-3 fatty acid desaturase activity (EC 1.14.99)
Leads to: step 24

Step 24: 18:3-18:2-MGDG->18:3-18:3-MGDG
Inputs: 18:3-18:2-MGDG
Outputs: 18:3-18:3-MGDG
Compartment: cytosol
Enzyme or catalyst: Omega-3 fatty acid desaturase, omega-3 fatty acid desaturase activity (EC 1.14.99)

Step 25: 16:0-18:2-DGDG->16:0-18:3-DGDG
Inputs: 16:0-18:2-DGDG
Outputs: 16:0-18:3-DGDG
Compartment: cytosol
Enzyme or catalyst: Omega-3 fatty acid desaturase, omega-3 fatty acid desaturase activity (EC 1.14.99)

Participating genes (9): LOC106757695, LOC106759364, LOC106765282, LOC106769001, LOC106770720, LOC106771256, LOC106774181, LOC106775023, Vradi09g09660